Pathway: Riboflavin metabolism - Caldimonas aquatica
KEGG pathway saqa00740
Organism: Caldimonas aquatica (Prokaryotes > Bacteria > Betaproteobacteria > Caldimonas)
Derived from the reference map by orthology, which does not show that the pathway is active here.
Class: Metabolism > Metabolism of cofactors and vitamins

Riboflavin biosynthesis, plants and bacteria, GTP => riboflavin/FMN/FAD (module M00125, complete in this genome)
1. GTP => 2,5-Diamino-6-(5-phospho-D-ribosylamino)pyrimidin-4(3H)-one. GTP + 4 H2O <=> Formate + 2,5-Diamino-6-(5-phospho-D-ribosylamino)pyrimidin-4(3H)-one + 2 Orthophosphate (R00425, EC 3.5.4.25). Catalysed by 3,4-dihydroxy 2-butanone 4-phosphate synthase / GTP cyclohydrolase II: ribBA (OMP39_10420).
2. 2,5-Diamino-6-(5-phospho-D-ribosylamino)pyrimidin-4(3H)-one => 5-Amino-6-(5'-phosphoribosylamino)uracil. 2,5-Diamino-6-(5-phospho-D-ribosylamino)pyrimidin-4(3H)-one + H2O <=> 5-Amino-6-(5'-phosphoribosylamino)uracil + Ammonia (R03459, EC 3.5.4.26). Catalysed by diaminohydroxyphosphoribosylaminopyrimidine deaminase / 5-amino-6-(5-phosphoribosylamino)uracil reductase: ribD (OMP39_10410).
3. 5-Amino-6-(5'-phosphoribosylamino)uracil => 5-Amino-6-(5'-phospho-D-ribitylamino)uracil. 5-Amino-6-(5'-phospho-D-ribitylamino)uracil + NADP+ <=> 5-Amino-6-(5'-phosphoribosylamino)uracil + NADPH + H+ (R03458, EC 1.1.1.193). Catalysed by diaminohydroxyphosphoribosylaminopyrimidine deaminase / 5-amino-6-(5-phosphoribosylamino)uracil reductase: ribD.
4. 5-Amino-6-(5'-phospho-D-ribitylamino)uracil => 5-Amino-6-(1-D-ribitylamino)uracil. 5-Amino-6-(5'-phospho-D-ribitylamino)uracil + H2O <=> 5-Amino-6-(1-D-ribitylamino)uracil + Orthophosphate (R07280, EC 3.1.3.104). Catalysed by FMN hydrolase / 5-amino-6-(5-phospho-D-ribitylamino)uracil phosphatase: OMP39_09335.
5. New starting compound: D-Ribulose 5-phosphate => L-3,4-Dihydroxybutan-2-one 4-phosphate. D-Ribulose 5-phosphate <=> L-3,4-Dihydroxybutan-2-one 4-phosphate + Formate (R07281, EC 4.1.99.12). Catalysed by 3,4-dihydroxy 2-butanone 4-phosphate synthase / GTP cyclohydrolase II: ribBA.
6. 5-Amino-6-(1-D-ribitylamino)uracil + L-3,4-Dihydroxybutan-2-one 4-phosphate => 6,7-Dimethyl-8-(D-ribityl)lumazine. 5-Amino-6-(1-D-ribitylamino)uracil + L-3,4-Dihydroxybutan-2-one 4-phosphate <=> 6,7-Dimethyl-8-(D-ribityl)lumazine + 2 H2O + Orthophosphate (R04457, EC 2.5.1.78). Catalysed by 6,7-dimethyl-8-ribityllumazine synthase: ribH (OMP39_10425).
7. 6,7-Dimethyl-8-(D-ribityl)lumazine => Riboflavin. 2 6,7-Dimethyl-8-(D-ribityl)lumazine <=> Riboflavin + 5-Amino-6-(1-D-ribitylamino)uracil (R00066, EC 2.5.1.9). Catalysed by riboflavin synthase: OMP39_10415.
8. Riboflavin => FMN. ATP + Riboflavin <=> ADP + FMN (R00549, EC 2.7.1.26). Catalysed by riboflavin kinase / FMN adenylyltransferase: OMP39_10995.
9. FMN => FAD. ATP + FMN <=> Diphosphate + FAD (R00161, EC 2.7.7.2). Catalysed by riboflavin kinase / FMN adenylyltransferase: OMP39_10995.

Further reactions
FMN => Riboflavin. FMN + H2O <=> Riboflavin + Orthophosphate (R00548, EC 3.1.3.102). Catalysed by FMN hydrolase / 5-amino-6-(5-phospho-D-ribitylamino)uracil phosphatase: OMP39_09335.
Dimethylallyl phosphate + Reduced FMN => Prenylated FMNH2. Dimethylallyl phosphate + Reduced FMN <=> Prenylated FMNH2 + Orthophosphate (R11225, EC 2.5.1.129). Catalysed by flavin prenyltransferase: OMP39_02405.
Dimethylallyl diphosphate => Dimethylallyl phosphate. Dimethylallyl diphosphate + H2O <=> Dimethylallyl phosphate + Orthophosphate (R12896, EC 3.6.1.-). Catalysed by ADP-ribose diphosphatase: OMP39_09770.

Modules complete in this genome
Riboflavin biosynthesis, plants and bacteria, GTP => riboflavin/FMN/FAD (M00125)
